Congenital Erythropoietic Porphyria (CEP) or Gunther Disease (SMP0125650)

Organism: Homo sapiens
Category: Metabolite Pathway / Disease

Summary:
Congenital Erythropoietic Porphyria (CEP), also known as Gunther Disease, uroporphyrinogen III synthase defiency or UROS deficiency, is a rare autosomal recessive rare inborn error of metabolism (IEM). It is a disorder of the porphyrin metabolism pathway caused by a mutation in the UROS gene which encodes for uroporphyrinogen-III synthase. This enzyme catalyzes the dehydrogenation of hydroxymethylbilane into water and uroporphyrinogen III, which will undergo several more reactions to eventually form heme. This disorder is characterized by a large accumulation of porphyrins in the feces, urine and plasma, as well as in bones and teeth, potentially giving them a darkened or red appearance. Symptoms of this disorder include sensitivity to light, leading to potential skin damage as children, which can then lead to severe deformities. Red urine and teeth can also be seen in infancy. Treatment of CEP includes limiting or eliminating exposure to the sun, blood transfusions, and potentially bone marrow transplants or stem cell treatment. It is estimated that CEP affects less than 1 in 1,000,000 individuals.

Reactions among these elements:
1. Glycine + Succinyl-CoA => 5-Aminolevulinic acid + Coenzyme A; catalysed by 5-aminolevulinate synthase, nonspecific, mitochondrial (ALAS1)
2. 5-Aminolevulinic acid => Porphobilinogen + 2 Water; catalysed by Delta-aminolevulinic acid dehydratase (ALAD)
3. 4 Porphobilinogen + Water => Hydroxymethylbilane + 4 Ammonia; catalysed by Porphobilinogen deaminase (HMBS)
4. Hydroxymethylbilane => Uroporphyrinogen III + Water; catalysed by Uroporphyrinogen-III synthase (UROS)
5. Uroporphyrinogen III => Coproporphyrinogen III + 4 Carbon dioxide; catalysed by Uroporphyrinogen decarboxylase (UROD), uroporphyrinogen decarboxylase
6. Hydroxymethylbilane => Coproporphyrinogen I
7. Hydroxymethylbilane => Uroporphyrinogen I + Water
8. Uroporphyrinogen I => Coproporphyrinogen I + 4 Carbon dioxide; catalysed by Uroporphyrinogen decarboxylase (UROD), uroporphyrinogen decarboxylase
9. Glycine + Succinyl-CoA => 5-Aminolevulinic acid + Carbon dioxide; catalysed by 5-aminolevulinate synthase, nonspecific, mitochondrial (ALAS1)
10. Coproporphyrinogen III + Oxygen + 2 Hydrogen => Protoporphyrinogen IX + 2 Carbon dioxide + 2 Water; catalysed by Coproporphyrinogen-III oxidase, mitochondrial (CPOX)
11. Protoporphyrinogen IX + 3 Oxygen => Protoporphyrin IX + 3 Hydrogen peroxide; catalysed by Protoporphyrinogen oxidase (PPOX), protoporphyrinogen oxidase
12. Protoporphyrin IX + Fe2+ => Heme + 2 Hydrogen; catalysed by Ferrochelatase, mitochondrial (FECH)
13. Heme => Biliverdin; catalysed by Heme oxygenase 1 (HMOX1)
14. Biliverdin + NAD => Bilirubin + NADH; catalysed by Biliverdin reductase A (BLVRA)
15. Bilirubin + Uridine diphosphate glucuronic acid => Bilirubin diglucuronide + Uridine 5'-diphosphate; catalysed by UDP-glucuronosyltransferase 2B11 (UGT2B11)
16. Bilirubin diglucuronide + Water => Urobilinogen + Alcohol; catalysed by Beta-glucuronidase (GUSB)
17. Biliverdin => Bilirubin; catalysed by Biliverdin reductase A (BLVRA)
18. Heme + 3 AH2 + 3 Oxygen => Biliverdin + Fe2+ + Carbon monoxide + 3 A  + 3 Water; catalysed by Heme oxygenase 1 (HMOX1)
19. 4 Fe2+ + 4 Hydrogen + Oxygen <= 4 Fe3+ + 2 Water; catalysed by Ferritin, mitochondrial (FTMT)
20. Heme + Farnesyl pyrophosphate => Heme O; catalysed by Protoheme IX farnesyltransferase, mitochondrial (COX10)
21. Heme O => Heme A; catalysed by Cytochrome c oxidase assembly protein COX15 homolog (COX15)

Proteins:
Feline leukemia virus subgroup C receptor-related protein 2 (FLVCR2, Q9UPI3); 5-aminolevulinate synthase, nonspecific, mitochondrial (ALAS1, P13196); Delta-aminolevulinic acid dehydratase (ALAD, P13716); Porphobilinogen deaminase (HMBS, P08397); Uroporphyrinogen-III synthase (UROS, P10746); Uroporphyrinogen decarboxylase (UROD, P06132); Coproporphyrinogen-III oxidase, mitochondrial (CPOX, P36551); Ferritin, mitochondrial (FTMT, Q8N4E7); Ferrochelatase, mitochondrial (FECH, P22830); Protoheme IX farnesyltransferase, mitochondrial (COX10, Q12887); Cytochrome c oxidase assembly protein COX15 homolog (COX15, Q7KZN9); Biliverdin reductase A (BLVRA, P53004); UDP-glucuronosyltransferase 2B11 (UGT2B11, O75310); Beta-glucuronidase (GUSB, P08236); Protoporphyrinogen oxidase (PPOX, P50336); Heme oxygenase 1 (HMOX1, P09601); Transporter

Genes in the diagram:
ABCG2

Compounds and other labels in the diagram:
2Fe-2S; 5-Aminolevulinic acid; Alcohol; Ammonia; Bilirubin; Bilirubin diglucuronide; Biliverdin; Carbon dioxide; Carbon monoxide; Coproporphyrin I; Coproporphyrin III; Coproporphyrinogen I; Coproporphyrinogen III; FAD; Farnesyl pyrophosphate; Glycine; Heme A; Heme O; Hydrogen; Hydrogen peroxide; Hydroxymethylbilane; NAD; NADH; Oxygen; Porphobilinogen; Protoporphyrin IX; Protoporphyrinogen IX; Pyridoxal 5'-phosphate; Succinyl-CoA; Uridine 5'-diphosphate; Uridine diphosphate glucuronic acid; Urobilinogen; Uroporphyrin I; Uroporphyrin III; Uroporphyrinogen I; Uroporphyrinogen III; Water

References:
PMID 16532394, PMID 12060112, PMID 8829650, PMID 24027798, PMID 16314073, PMID 17368550, PMID 2263504, PMID 3671094, PMID 15489334, PMID 17966070, PMID 1716854, PMID 3463993, PMID 2875434, PMID 3816774, PMID 7916736, PMID 3174619